Acarbose and validamycin biosynthesis - Mucilaginibacter xinganensis
KEGG pathway muc00525
Organism: Mucilaginibacter xinganensis (Prokaryotes > Bacteria > Bacteroidota > Mucilaginibacter)
Derived from the reference map by orthology, which does not show that the pathway is active here.
Class: Metabolism > Biosynthesis of other secondary metabolites

Reactions:
- D-Glucose 1-phosphate => dTDP-glucose. dTTP + D-Glucose 1-phosphate <=> Diphosphate + dTDP-glucose (R02328, EC 2.7.7.24). Catalysed by glucose-1-phosphate thymidylyltransferase: MuYL_1777.
- dTDP-glucose => dTDP-4-oxo-6-deoxy-D-glucose. dTDP-glucose <=> dTDP-4-oxo-6-deoxy-D-glucose + H2O (R06513, EC 4.2.1.46). Catalysed by dTDP-glucose 4,6-dehydratase: MuYL_0229, MuYL_0231.

Compounds on the reference map, across all species:
D-Glucose 1-phosphate; dTDP-glucose; dTDP-4-amino-4,6-dideoxy-D-glucose; Acarbose; dTDP-4-oxo-6-deoxy-D-glucose; Validamycin A; 2-epi-5-epi-Valiolone; 2-epi-5-epi-Valiolone 7-phosphate; 5-epi-Valiolone 7-phosphate; 5-epi-Valiolone; 2-Keto-5-epi-valiolone; Valienone; Valienone 7-phosphate; Salbostatin; Cetoniacytone A; Validoxylamine A; alpha-D-Sedoheptulopyranose 7-phosphate; Acarbose 7IV-phosphate; 5-epi-Valiolol 7-phosphate; 1-epi-Valienol 7-phosphate; 1,7-Diphospho-1-epi-valienol; NDP-1-epi-valienol 7-phosphate; dTDP-acarviose-7-phosphate; 1-epi-Valienol 1-phosphate; NDP-1-epi-valienol; Salbostatin 6'-phosphate; Validamine 7-phosphate; Validone 7-phosphate; Validoxylamine A 7'-phosphate; 2-Amino-5-epi-valiolone; 2-Aminovalienone; Cetoniacytone B; Validamycin B; Valienol 1-phosphate; GDP-valienol; Valienol 7-phosphate

Related pathways:
- Pentose phosphate pathway; Amino sugar and nucleotide sugar metabolism
